Organism: Entomobacter blattae. Proteins placed by automatic annotation (unreviewed entries).

Sub-pathway: phosphatidylethanolamine from CDP-diacylglycerol
Step 2 of 2: phosphatidylserine decarboxylase (EC 4.1.1.65). Genes: psd (JGUZn3_24040, A0A7H1NUZ4)
  a 1,2-diacyl-sn-glycero-3-phospho-L-serine + H(+) = a 1,2-diacyl-sn-glycero-3-phosphoethanolamine + CO2 [RHEA:20828]

Pathway: phosphatidylethanolamine biosynthesis (phospholipid metabolism) in Entomobacter blattae.
